Pathway: Exopolysaccharide biosynthesis - Methylomonas sp. LW13
KEGG pathway metl00543
Organism: Methylomonas sp. LW13 (Prokaryotes > Bacteria > other Gammaproteobacteria > Methylomonas)
Derived from the reference map by orthology, which does not show that the pathway is active here.
Class: Metabolism > Glycan biosynthesis and metabolism

Genes:
* U737_01470: undecaprenyl-phosphate glucose phosphotransferase [K03606; EC 2.7.8.31]
* U737_03495: MBOAT family protein [K19294]
* U737_03875: MBOAT family protein [K19294]
* pgaC (U737_10335): poly-beta-1,6 N-acetyl-D-glucosamine synthase [K11936; EC 2.4.1.-]
* pgaD (U737_10340): poly-beta-1,6-N-acetyl-D-glucosamine biosynthesis protein PgaD [K11937]
* U737_10760: serine acetyltransferase [K00640; EC 2.3.1.30]
* cysE (U737_17095): serine O-acetyltransferase [K00640; EC 2.3.1.30]
* cysE (U737_20455): serine O-acetyltransferase [K00640; EC 2.3.1.30]
* U737_01510: acyltransferase [K16568]
